L-lysine biosynthesis via DAP pathway in Propionispira arboris

Class: Amino-acid biosynthesis. Proteins placed by automatic annotation (unreviewed entries).

Sub-pathway: (S)-tetrahydrodipicolinate from L-aspartate
Step 1 of 4: aspartate kinase (EC 2.7.2.4). Genes: SAMN05660742_10522 (A0A1H6XGK8)
  L-aspartate + ATP = 4-phospho-L-aspartate + ADP [RHEA:23776]
Step 2 of 4: aspartate-semialdehyde dehydrogenase (EC 1.2.1.11). Genes: asd (SAMN05660742_103139, A0A1H6W2B8)
  L-aspartate 4-semialdehyde + phosphate + NADP(+) = 4-phospho-L-aspartate + NADPH + H(+) [RHEA:24284]
Step 3 of 4: 4-hydroxy-tetrahydrodipicolinate synthase (EC 4.3.3.7). Genes: dapA (SAMN05660742_101136, A0A1H6U1C5), dapA (SAMN05660742_10239, A0A1H6UZB9), SAMN05660742_10486 (A0A1H6WP17), dapA (SAMN05660742_11069, A0A1H6ZQB1), dapA (SAMN05660742_11936, A0A1H7C3A7)
  L-aspartate 4-semialdehyde + pyruvate = (2S,4S)-4-hydroxy-2,3,4,5-tetrahydrodipicolinate + H2O + H(+) [RHEA:34171]
Step 4 of 4: 4-hydroxy-tetrahydrodipicolinate reductase (EC 1.17.1.8). Genes: dapB (SAMN05660742_103138, A0A1H6VXR6)
  (S)-2,3,4,5-tetrahydrodipicolinate + NADP(+) + H2O = (2S,4S)-4-hydroxy-2,3,4,5-tetrahydrodipicolinate + NADPH + H(+) [RHEA:35331]
  (S)-2,3,4,5-tetrahydrodipicolinate + NAD(+) + H2O = (2S,4S)-4-hydroxy-2,3,4,5-tetrahydrodipicolinate + NADH + H(+) [RHEA:35323]

Sub-pathway: LL-2,6-diaminopimelate from (S)-tetrahydrodipicolinate (aminotransferase route)
Step 1 of 1: LL-diaminopimelate aminotransferase (EC 2.6.1.83). Genes: SAMN05660742_11448 (A0A1H7BA77)
  (2S,6S)-2,6-diaminopimelate + 2-oxoglutarate = (S)-2,3,4,5-tetrahydrodipicolinate + L-glutamate + H2O + H(+) [RHEA:23988]

Sub-pathway: DL-2,6-diaminopimelate from LL-2,6-diaminopimelate
Step 1 of 1: diaminopimelate epimerase (EC 5.1.1.7). Genes: dapF (SAMN05660742_103221, A0A1H6W8X0), dapF (SAMN05660742_11179, A0A1H7AFI5)
  (2S,6S)-2,6-diaminopimelate = meso-2,6-diaminopimelate [RHEA:15393]

Sub-pathway: L-lysine from DL-2,6-diaminopimelate
Step 1 of 1: diaminopimelate decarboxylase (EC 4.1.1.20). Genes: lysA (SAMN05660742_101360, A0A1H6UE11)
  meso-2,6-diaminopimelate + H(+) = L-lysine + CO2 [RHEA:15101]
